One subsystem of AGORA2 Thermoanaerobacter pseudethanolicus ATCC 33223, a genome-scale metabolic model of Thermoanaerobacter pseudethanolicus ATCC 33223, version 2.01: 5 reactions and 5 genes.

reaction | equation | compartment | EC | gene rule | PMID
Acetoacetyl Coenzyme A:Acetate Coa-Transferase | Acetoacetate + ATP + CoA → Acetoacetyl-CoA + AMP + Diphosphate | cytosol | 6.2.1.16 | TETH39_RS02970 and unknown gene | -
Methylmalonyl-CoA mutase | Succinyl-CoA ⇌ (R)-methylmalonyl-CoA(5-) | cytosol | 5.4.99.2 | TETH39_RS04635 | -
methylmalonyl-CoA epimerase | (R)-methylmalonyl-CoA(5-) ⇌ (S)-methylmalonyl-CoA(5-) | cytosol | 5.1.99.1 | TETH39_RS04650 | -
Phosphate acetyltransferase | phosphate + Propanoyl-CoA → CoA + Propanoyl phosphate | cytosol | 2.3.1.8 | TETH39_RS06590 | -
Propionate kinase | ADP + Propanoyl phosphate ⇌ ATP + Propionate | cytosol | 2.7.2.1 | TETH39_RS06585 | -

Subsystem: Propanoate metabolism